Fatty acid biosynthesis in Enemella evansiae

Class: Lipid metabolism. Proteins placed by automatic annotation (unreviewed entries).

Member: beta-ketoacyl-[acyl-carrier-protein] synthase III (EC 2.3.1.180). Genes: fabH (CGZ94_20525, A0A255FVZ4)
  malonyl-[ACP] + acetyl-CoA + H(+) = 3-oxobutanoyl-[ACP] + CO2 + CoA [RHEA:12080]
Member: 3-oxoacyl-[acyl-carrier-protein] reductase (EC 1.1.1.100). Genes: fabG (CGZ94_08340, A0A255GJP3)
  a (3R)-hydroxyacyl-[ACP] + NADP(+) = a 3-oxoacyl-[ACP] + NADPH + H(+) [RHEA:17397]
Member: beta-ketoacyl-[acyl-carrier-protein] synthase I (EC 2.3.1.41); beta-ketoacyl-[acyl-carrier-protein] synthase II (EC 2.3.1.179). Genes: CGZ94_20535 (A0A255FVX8)
  a fatty acyl-[ACP] + malonyl-[ACP] + H(+) = a 3-oxoacyl-[ACP] + holo-[ACP] + CO2 [RHEA:22836]
  (9Z)-hexadecenoyl-[ACP] + malonyl-[ACP] + H(+) = 3-oxo-(11Z)-octadecenoyl-[ACP] + holo-[ACP] + CO2 [RHEA:55040]
Other members. Genes: acpP (CGZ94_20530, A0A255FVZ2)
